Peroxisome - Kordia antarctica
KEGG pathway kan04146
Organism: Kordia antarctica (Prokaryotes > Bacteria > Bacteroidota > Kordia)
Genes are placed on KEGG's reference pathway by orthology. The organism may not use every step.
Class: Cellular Processes > Transport and catabolism

Genes
  IMCC3317_00460: Long-chain-fatty-acid--CoA ligase FadD15 [K01897; EC 6.2.1.3]
  IMCC3317_12930: Long-chain-fatty-acid--CoA ligase FadD15 [K01897; EC 6.2.1.3]
  IMCC3317_24410: hypothetical protein [K00869; EC 2.7.1.36]
  icd (IMCC3317_47160): Isocitrate dehydrogenase [NADP] [K00031; EC 1.1.1.42]
  yngG (IMCC3317_08800): Hydroxymethylglutaryl-CoA lyase YngG [K01640; EC 4.1.3.4]
  yojM (IMCC3317_45430): Superoxide dismutase-like protein YojM [K04565; EC 1.15.1.1]
  sodA (IMCC3317_30030): Superoxide dismutase (Mn) [K04564; EC 1.15.1.1]
